Organism: Nicotiana tabacum
Source: PlantRegMap (part 2 of 2)

Genes with the motif in their promoter, continued:
LOC107796441 LOC107796466 LOC107796623 LOC107796708 LOC107796757 LOC107796814 LOC107796865 LOC107796928 LOC107797082 LOC107797101 LOC107797130 LOC107797192 LOC107797203 LOC107797237 LOC107797262 LOC107797284 LOC107797288 LOC107797305 LOC107797340 LOC107797348 LOC107797349 LOC107797429 LOC107797438 LOC107797440 LOC107797447
LOC107797473 LOC107797529 LOC107797603 LOC107797649 LOC107797680 LOC107797727 LOC107797758 LOC107797788 LOC107797824 LOC107797851 LOC107797954 LOC107797963 LOC107797989 LOC107798007 LOC107798013 LOC107798016 LOC107798022 LOC107798024 LOC107798034 LOC107798178 LOC107798180 LOC107798184 LOC107798312 LOC107798357 LOC107798398
LOC107798408 LOC107798417 LOC107798432 LOC107798457 LOC107798487 LOC107798489 LOC107798545 LOC107798550 LOC107798568 LOC107798583 LOC107798607 LOC107798612 LOC107798635 LOC107798662 LOC107798713 LOC107798733 LOC107798739 LOC107798782 LOC107798798 LOC107798905 LOC107798936 LOC107798998 LOC107799005 LOC107799022 LOC107799025
LOC107799048 LOC107799060 LOC107799070 LOC107799089 LOC107799142 LOC107799155 LOC107799211 LOC107799230 LOC107799277 LOC107799287 LOC107799299 LOC107799318 LOC107799345 LOC107799360 LOC107799369 LOC107799383 LOC107799392 LOC107799511 LOC107799527 LOC107799576 LOC107799594 LOC107799636 LOC107799652 LOC107799707 LOC107799836
LOC107799866 LOC107799876 LOC107799921 LOC107799993 LOC107800018 LOC107800027 LOC107800148 LOC107800229 LOC107800284 LOC107800303 LOC107800320 LOC107800322 LOC107800376 LOC107800377 LOC107800384 LOC107800424 LOC107800441 LOC107800458 LOC107800519 LOC107800570 LOC107800572 LOC107800589 LOC107800637 LOC107800646 LOC107800719
LOC107800726 LOC107800729 LOC107800767 LOC107800850 LOC107800899 LOC107800966 LOC107801029 LOC107801047 LOC107801158 LOC107801189 LOC107801246 LOC107801250 LOC107801313 LOC107801325 LOC107801357 LOC107801358 LOC107801395 LOC107801507 LOC107801600 LOC107801604 LOC107801612 LOC107801625 LOC107801670 LOC107801678 LOC107801709
LOC107801746 LOC107801774 LOC107801795 LOC107801859 LOC107801864 LOC107801872 LOC107801873 LOC107801876 LOC107801886 LOC107801905 LOC107801915 LOC107801918 LOC107801923 LOC107801940 LOC107801953 LOC107801962 LOC107801999 LOC107802002 LOC107802013 LOC107802031 LOC107802065 LOC107802108 LOC107802116 LOC107802126 LOC107802151
LOC107802170 LOC107802177 LOC107802205 LOC107802219 LOC107802231 LOC107802241 LOC107802390 LOC107802448 LOC107802456 LOC107802457 LOC107802533 LOC107802592 LOC107802614 LOC107802619 LOC107802647 LOC107802658 LOC107802693 LOC107802739 LOC107802752 LOC107802757 LOC107802766 LOC107802772 LOC107802802 LOC107802864 LOC107802865
LOC107802874 LOC107802895 LOC107802992 LOC107803009 LOC107803097 LOC107803100 LOC107803114 LOC107803132 LOC107803164 LOC107803172 LOC107803181 LOC107803205 LOC107803210 LOC107803253 LOC107803284 LOC107803324 LOC107803379 LOC107803386 LOC107803451 LOC107803550 LOC107803696 LOC107803697 LOC107803723 LOC107803781 LOC107803792
LOC107803804 LOC107803837 LOC107803894 LOC107804015 LOC107804021 LOC107804032 LOC107804039 LOC107804049 LOC107804078 LOC107804135 LOC107804148 LOC107804163 LOC107804177 LOC107804215 LOC107804224 LOC107804250 LOC107804268 LOC107804300 LOC107804302 LOC107804330 LOC107804333 LOC107804348 LOC107804374 LOC107804380 LOC107804465
LOC107804494 LOC107804635 LOC107804724 LOC107804729 LOC107804745 LOC107804746 LOC107804828 LOC107804864 LOC107804873 LOC107804925 LOC107804934 LOC107804997 LOC107805035 LOC107805071 LOC107805114 LOC107805180 LOC107805185 LOC107805310 LOC107805374 LOC107805447 LOC107805496 LOC107805501 LOC107805544 LOC107805578 LOC107805583
LOC107805641 LOC107805665 LOC107805669 LOC107805670 LOC107805718 LOC107805764 LOC107805903 LOC107805905 LOC107805994 LOC107806018 LOC107806052 LOC107806071 LOC107806132 LOC107806133 LOC107806188 LOC107806206 LOC107806259 LOC107806275 LOC107806325 LOC107806352 LOC107806428 LOC107806441 LOC107806462 LOC107806570 LOC107806580
LOC107806613 LOC107806631 LOC107806746 LOC107806807 LOC107806815 LOC107806821 LOC107806839 LOC107806875 LOC107806911 LOC107806964 LOC107807004 LOC107807066 LOC107807077 LOC107807107 LOC107807114 LOC107807116 LOC107807198 LOC107807214 LOC107807292 LOC107807344 LOC107807406 LOC107807425 LOC107807431 LOC107807443 LOC107807451
LOC107807489 LOC107807592 LOC107807605 LOC107807612 LOC107807631 LOC107807642 LOC107807657 LOC107807662 LOC107807679 LOC107807680 LOC107807723 LOC107807752 LOC107807792 LOC107807796 LOC107807814 LOC107807908 LOC107807911 LOC107807933 LOC107807938 LOC107807955 LOC107807966 LOC107808009 LOC107808040 LOC107808050 LOC107808060
LOC107808205 LOC107808279 LOC107808302 LOC107808404 LOC107808422 LOC107808457 LOC107808458 LOC107808546 LOC107808631 LOC107808652 LOC107808680 LOC107808730 LOC107808779 LOC107808783 LOC107808786 LOC107808800 LOC107808816 LOC107808821 LOC107808843 LOC107808853 LOC107808880 LOC107808881 LOC107808906 LOC107808922 LOC107808968
LOC107809044 LOC107809047 LOC107809074 LOC107809075 LOC107809091 LOC107809135 LOC107809166 LOC107809182 LOC107809253 LOC107809271 LOC107809287 LOC107809295 LOC107809300 LOC107809355 LOC107809363 LOC107809404 LOC107809408 LOC107809428 LOC107809437 LOC107809442 LOC107809455 LOC107809456 LOC107809507 LOC107809512 LOC107809527
LOC107809600 LOC107809636 LOC107809660 LOC107809673 LOC107809693 LOC107809723 LOC107809726 LOC107809785 LOC107809794 LOC107809795 LOC107809806 LOC107809835 LOC107809856 LOC107809869 LOC107809919 LOC107809970 LOC107809995 LOC107809996 LOC107810015 LOC107810024 LOC107810031 LOC107810035 LOC107810046 LOC107810047 LOC107810081
LOC107810086 LOC107810119 LOC107810151 LOC107810235 LOC107810284 LOC107810285 LOC107810390 LOC107810422 LOC107810448 LOC107810465 LOC107810501 LOC107810516 LOC107810546 LOC107810552 LOC107810593 LOC107810600 LOC107810650 LOC107810658 LOC107810674 LOC107810682 LOC107810721 LOC107810727 LOC107810778 LOC107810779 LOC107810799
LOC107810836 LOC107810846 LOC107810897 LOC107810922 LOC107811019 LOC107811033 LOC107811104 LOC107811116 LOC107811174 LOC107811220 LOC107811230 LOC107811275 LOC107811287 LOC107811303 LOC107811354 LOC107811376 LOC107811470 LOC107811479 LOC107811480 LOC107811573 LOC107811574 LOC107811633 LOC107811634 LOC107811676 LOC107811677
LOC107811735 LOC107811757 LOC107811763 LOC107811787 LOC107811825 LOC107811845 LOC107811945 LOC107811984 LOC107811994 LOC107812033 LOC107812058 LOC107812074 LOC107812084 LOC107812151 LOC107812177 LOC107812262 LOC107812266 LOC107812305 LOC107812365 LOC107812417 LOC107812426 LOC107812483 LOC107812528 LOC107812570 LOC107812588
LOC107812647 LOC107812670 LOC107812686 LOC107812690 LOC107812766 LOC107812774 LOC107812793 LOC107812813 LOC107812828 LOC107812854 LOC107812875 LOC107812892 LOC107812938 LOC107812998 LOC107813014 LOC107813028 LOC107813049 LOC107813100 LOC107813141 LOC107813146 LOC107813160 LOC107813167 LOC107813194 LOC107813289 LOC107813300
LOC107813301 LOC107813342 LOC107813362 LOC107813398 LOC107813443 LOC107813459 LOC107813480 LOC107813492 LOC107813530 LOC107813556 LOC107813600 LOC107813601 LOC107813602 LOC107813605 LOC107813613 LOC107813622 LOC107813630 LOC107813698 LOC107813726 LOC107813744 LOC107813759 LOC107813782 LOC107813784 LOC107813801 LOC107813856
LOC107813865 LOC107813976 LOC107813996 LOC107814004 LOC107814017 LOC107814029 LOC107814198 LOC107814272 LOC107814275 LOC107814323 LOC107814401 LOC107814412 LOC107814415 LOC107814469 LOC107814526 LOC107814566 LOC107814567 LOC107814610 LOC107814625 LOC107814631 LOC107814642 LOC107814665 LOC107814696 LOC107814707 LOC107814708
LOC107814710 LOC107814719 LOC107814743 LOC107814762 LOC107814765 LOC107814773 LOC107814783 LOC107814803 LOC107814806 LOC107814836 LOC107814894 LOC107814903 LOC107814908 LOC107814920 LOC107814923 LOC107814940 LOC107815013 LOC107815016 LOC107815044 LOC107815061 LOC107815080 LOC107815094 LOC107815104 LOC107815147 LOC107815179
LOC107815418 LOC107815443 LOC107815506 LOC107815523 LOC107815566 LOC107815600 LOC107815607 LOC107815654 LOC107815661 LOC107815734 LOC107815755 LOC107815770 LOC107815808 LOC107815851 LOC107815904 LOC107815980 LOC107815991 LOC107816059 LOC107816079 LOC107816105 LOC107816143 LOC107816146 LOC107816184 LOC107816204 LOC107816211
LOC107816247 LOC107816302 LOC107816318 LOC107816382 LOC107816393 LOC107816402 LOC107816403 LOC107816424 LOC107816427 LOC107816530 LOC107816586 LOC107816588 LOC107816590 LOC107816595 LOC107816631 LOC107816641 LOC107816653 LOC107816662 LOC107816672 LOC107816676 LOC107816678 LOC107816688 LOC107816705 LOC107816744 LOC107816752
LOC107816828 LOC107816872 LOC107816877 LOC107816891 LOC107816949 LOC107817039 LOC107817055 LOC107817081 LOC107817096 LOC107817113 LOC107817154 LOC107817169 LOC107817202 LOC107817382 LOC107817384 LOC107817417 LOC107817426 LOC107817447 LOC107817510 LOC107817537 LOC107817612 LOC107817663 LOC107817674 LOC107817701 LOC107817734
LOC107817736 LOC107817759 LOC107817781 LOC107817860 LOC107817892 LOC107817900 LOC107817929 LOC107817988 LOC107818000 LOC107818016 LOC107818019 LOC107818042 LOC107818046 LOC107818052 LOC107818150 LOC107818188 LOC107818208 LOC107818243 LOC107818264 LOC107818277 LOC107818295 LOC107818310 LOC107818368 LOC107818369 LOC107818375
LOC107818426 LOC107818503 LOC107818601 LOC107818715 LOC107818745 LOC107818798 LOC107818802 LOC107818859 LOC107818865 LOC107818875 LOC107818977 LOC107818991 LOC107818993 LOC107819007 LOC107819010 LOC107819129 LOC107819135 LOC107819176 LOC107819199 LOC107819218 LOC107819240 LOC107819270 LOC107819279 LOC107819291 LOC107819358
LOC107819369 LOC107819377 LOC107819472 LOC107819478 LOC107819564 LOC107819571 LOC107819598 LOC107819619 LOC107819650 LOC107819672 LOC107819682 LOC107819843 LOC107819860 LOC107819943 LOC107820035 LOC107820094 LOC107820162 LOC107820185 LOC107820232 LOC107820262 LOC107820284 LOC107820359 LOC107820374 LOC107820421 LOC107820432
LOC107820438 LOC107820446 LOC107820447 LOC107820469 LOC107820471 LOC107820549 LOC107820582 LOC107820612 LOC107820613 LOC107820621 LOC107820626 LOC107820658 LOC107820671 LOC107820691 LOC107820702 LOC107820706 LOC107820720 LOC107820722 LOC107820739 LOC107820748 LOC107820770 LOC107820777 LOC107820800 LOC107820817 LOC107820834
LOC107820845 LOC107820861 LOC107820889 LOC107820899 LOC107821006 LOC107821012 LOC107821027 LOC107821035 LOC107821129 LOC107821169 LOC107821283 LOC107821294 LOC107821365 LOC107821371 LOC107821387 LOC107821451 LOC107821462 LOC107821466 LOC107821545 LOC107821560 LOC107821584 LOC107821593 LOC107821607 LOC107821698 LOC107821710
LOC107821758 LOC107821774 LOC107821816 LOC107821822 LOC107821866 LOC107821872 LOC107821899 LOC107821920 LOC107821932 LOC107821949 LOC107822005 LOC107822011 LOC107822016 LOC107822038 LOC107822073 LOC107822098 LOC107822195 LOC107822216 LOC107822257 LOC107822260 LOC107822295 LOC107822298 LOC107822324 LOC107822328 LOC107822335
LOC107822341 LOC107822355 LOC107822470 LOC107822501 LOC107822508 LOC107822517 LOC107822572 LOC107822577 LOC107822595 LOC107822606 LOC107822648 LOC107822660 LOC107822683 LOC107822686 LOC107822693 LOC107822742 LOC107822743 LOC107822763 LOC107822808 LOC107822828 LOC107822848 LOC107822929 LOC107822933 LOC107822942 LOC107822968
LOC107822971 LOC107822980 LOC107823054 LOC107823060 LOC107823063 LOC107823073 LOC107823115 LOC107823230 LOC107823280 LOC107823321 LOC107823333 LOC107823342 LOC107823349 LOC107823371 LOC107823416 LOC107823513 LOC107823527 LOC107823595 LOC107823596 LOC107823601 LOC107823653 LOC107823717 LOC107823775 LOC107823796 LOC107823804
LOC107823884 LOC107823960 LOC107823992 LOC107824169 LOC107824193 LOC107824260 LOC107824286 LOC107824315 LOC107824318 LOC107824353 LOC107824362 LOC107824393 LOC107824430 LOC107824434 LOC107824475 LOC107824500 LOC107824536 LOC107824547 LOC107824552 LOC107824669 LOC107824752 LOC107824765 LOC107824804 LOC107824835 LOC107824880
LOC107824883 LOC107824902 LOC107824926 LOC107824932 LOC107824936 LOC107824961 LOC107824971 LOC107825074 LOC107825153 LOC107825178 LOC107825218 LOC107825320 LOC107825329 LOC107825480 LOC107825488 LOC107825543 LOC107825593 LOC107825604 LOC107825644 LOC107825646 LOC107825652 LOC107825688 LOC107825751 LOC107825753 LOC107825790
LOC107825858 LOC107825921 LOC107825972 LOC107826084 LOC107826130 LOC107826146 LOC107826161 LOC107826166 LOC107826283 LOC107826306 LOC107826368 LOC107826411 LOC107826446 LOC107826488 LOC107826584 LOC107826586 LOC107826627 LOC107826845 LOC107826916 LOC107826957 LOC107826984 LOC107827040 LOC107827045 LOC107827068 LOC107827209
LOC107827217 LOC107827241 LOC107827243 LOC107827267 LOC107827272 LOC107827300 LOC107827369 LOC107827386 LOC107827402 LOC107827593 LOC107827603 LOC107827644 LOC107827672 LOC107827680 LOC107827692 LOC107827701 LOC107827747 LOC107827815 LOC107827819 LOC107827823 LOC107827844 LOC107827859 LOC107827863 LOC107827898 LOC107827906
LOC107828053 LOC107828067 LOC107828114 LOC107828122 LOC107828136 LOC107828275 LOC107828363 LOC107828402 LOC107828510 LOC107828529 LOC107828546 LOC107828617 LOC107828622 LOC107828626 LOC107828640 LOC107828737 LOC107828769 LOC107828781 LOC107828844 LOC107828849 LOC107828883 LOC107828954 LOC107828995 LOC107829042 LOC107829044
LOC107829068 LOC107829081 LOC107829096 LOC107829177 LOC107829187 LOC107829234 LOC107829252 LOC107829261 LOC107829356 LOC107829475 LOC107829498 LOC107829521 LOC107829523 LOC107829583 LOC107829715 LOC107829787 LOC107829814 LOC107829817 LOC107829824 LOC107829857 LOC107829867 LOC107829920 LOC107829973 LOC107829978 LOC107829981
LOC107830027 LOC107830047 LOC107830097 LOC107830121 LOC107830148 LOC107830150 LOC107830190 LOC107830270 LOC107830340 LOC107830373 LOC107830375 LOC107830384 LOC107830416 LOC107830417 LOC107830429 LOC107830440 LOC107830442 LOC107830450 LOC107830451 LOC107830477 LOC107830479 LOC107830491 LOC107830507 LOC107830512 LOC107830540
LOC107830544 LOC107830627 LOC107830638 LOC107830681 LOC107830755 LOC107830771 LOC107830795 LOC107830802 LOC107830804 LOC107830817 LOC107830831 LOC107830844 LOC107830877 LOC107830911 LOC107830921 LOC107830968 LOC107830987 LOC107831027 LOC107831029 LOC107831048 LOC107831077 LOC107831151 LOC107831165 LOC107831209 LOC107831262
LOC107831294 LOC107831296 LOC107831297 LOC107831305 LOC107831317 LOC107831322 LOC107831363 LOC107831455 LOC107831461 LOC107831468 LOC107831494 LOC107831498 LOC107831501 LOC107831574 LOC107831603 LOC107831666 LOC107831677 LOC107831708 LOC107831727 LOC107831780 LOC107831807 LOC107831824 LOC107831831 LOC107831844 LOC107831854
LOC107831921 LOC107832044 LOC107832091 LOC107832095 LOC107832107 LOC107832181 LOC107832198 LOC107832229 LOC107832251 LOC107832326 LOC107832338 LOC107832368 LOC107832398 LOC107832514 LOC107832542 LOC107832579 LOC107832580 LOC107832615 LOC107832634 LOC107832635 LOC107832657 LOC107832738 LOC107832774 LOC107832780 LOC107832796
LOC107832823 LOC107832837 LOC107832848 nad2 orf101d orf102 orf142 orf143 orf197 orf197b TRNAA-AGC TRNAC-GCA TRNAD-GUC TRNAE-CUC TRNAE-UUC TRNAH-AUG TRNAI-UAU TRNAK-CUU TRNAK-UUU TRNAL-UAA TRNAN-GUU TRNAP-AGG TRNAR-ACG TRNAR-CCG TRNAR-CCU
TRNAS-AGA TRNAS-GCU TRNAT-AGU TRNAT-CGU TRNAV-CAC TRNAV-UAC trnR

Regulon: LOC107809388 targets
